A KEGG organism pathway
Organism: Acidaminococcus intestini (Prokaryotes > Bacteria > other Bacillota > Acidaminococcus)
The steps and any description are KEGG's general ones. This genome's genes are matched to them by orthology.

[Genes]
* mfd (Acin_0782): transcription-repair coupling factor [K03723; EC 5.6.2.4]
* uvrA (Acin_0096): excinuclease ABC subunit A [K03701]
* uvrA (Acin_0685): excinuclease ABC subunit A [K03701]
* uvrB (Acin_0095): excinuclease ABC subunit B [K03702]
* uvrC (Acin_0097): excinuclease ABC subunit C [K03703]
* uvrD (Acin_0500): ATP-dependent DNA helicase pcrA [K03657; EC 5.6.2.4]
* ligA (Acin_0501): DNA ligase [K01972; EC 6.5.1.2]

The pathway described above: Nucleotide excision repair - Acidaminococcus intestini
KEGG pathway ain03420
Class: Genetic Information Processing > Replication and repair
